Alpha-ribazole biosynthesis in Chitinophaga ginsengisoli

Class: Nucleoside biosynthesis. Proteins placed by automatic annotation (unreviewed entries).

Sub-pathway: alpha-ribazole from 5,6-dimethylbenzimidazole
Step 1 of 2: nicotinate-nucleotide--dimethylbenzimidazole phosphoribosyltransferase (EC 2.4.2.21). Genes: cobT (CLV42_111103, A0A2P8FXF7)
  5,6-dimethylbenzimidazole + nicotinate beta-D-ribonucleotide = alpha-ribazole 5'-phosphate + nicotinate + H(+) [RHEA:11196]
